Lipid metabolism > lipid degradation > fatty acid degradation > core beta-oxidation > acyl CoA oxidase (ACX)
Helianthus annuus, MapMan bin assignment (PLAZA 5.0)

Identifier: 5.7.3.2.1
Parent bin: Lipid metabolism > lipid degradation > fatty acid degradation > core beta-oxidation

Genes assigned to this bin (5):
HanXRQChr05g0148551, HanXRQChr11g0331731, HanXRQChr16g0526381, HanXRQChr17g0565241, HanXRQChr17g0565261
